Organism: Methanobrevibacter ruminantium M1. Proteins placed by automatic annotation (unreviewed entries).

Sub-pathway: GMP from XMP (L-Gln route)
Step 1 of 1: GMP synthase (glutamine-hydrolyzing) (EC 6.3.5.2). Genes: guaAb (mru_1420, D3E409), guaA (mru_1422, D3E411)
  XMP + L-glutamine + ATP + H2O = GMP + L-glutamate + AMP + diphosphate + 2 H(+) [RHEA:11680]

Pathway: GMP biosynthesis (purine metabolism) in Methanobrevibacter ruminantium M1.
